A KEGG organism pathway
Organism: Mycolicibacter sinensis (Prokaryotes > Bacteria > Actinomycetota > Mycolicibacter)
Derived from the reference map by orthology, which does not show that the pathway is active here.

Reaction sequence 1
1. 5-Phospho-alpha-D-ribose 1-diphosphate + L-Glutamine => 5-Phosphoribosylamine. 5-Phosphoribosylamine + Diphosphate + L-Glutamate <=> L-Glutamine + 5-Phospho-alpha-D-ribose 1-diphosphate + H2O (R01072, EC 2.4.2.14). Catalysed by amidophosphoribosyltransferase: purF (JDM601_3566).
2. 5-Phosphoribosylamine => 5'-Phosphoribosylglycinamide. ATP + 5-Phosphoribosylamine + Glycine <=> ADP + Orthophosphate + 5'-Phosphoribosylglycinamide (R04144, EC 6.3.4.13). Catalysed by phosphoribosylamine---glycine ligase: purD (JDM601_3594).
3. 5'-Phosphoribosylglycinamide => 5'-Phosphoribosyl-N-formylglycinamide. 10-Formyltetrahydrofolate + 5'-Phosphoribosylglycinamide <=> Tetrahydrofolate + 5'-Phosphoribosyl-N-formylglycinamide (R04325, EC 2.1.2.2). Catalysed by phosphoribosylglycinamide formyltransferase 1: purN (JDM601_0904). Alternatively: Formate + ATP + 5'-Phosphoribosylglycinamide <=> ADP + Orthophosphate + 5'-Phosphoribosyl-N-formylglycinamide (R06974, EC 6.3.1.21). Catalysed by phosphoribosylglycinamide formyltransferase 2: purT (JDM601_0367).
4. 5'-Phosphoribosyl-N-formylglycinamide => 2-(Formamido)-N1-(5'-phosphoribosyl)acetamidine. ATP + 5'-Phosphoribosyl-N-formylglycinamide + L-Glutamine + H2O <=> ADP + Orthophosphate + 2-(Formamido)-N1-(5'-phosphoribosyl)acetamidine + L-Glutamate (R04463, EC 6.3.5.3). Catalysed by phosphoribosylformylglycinamidine synthase subunit PurS: JDM601_3574; phosphoribosylformylglycinamidine synthase subunit PurQ / glutaminase: purQ (JDM601_3573); phosphoribosylformylglycinamidine synthase subunit PurL: purL (JDM601_3569).
5. 2-(Formamido)-N1-(5'-phosphoribosyl)acetamidine => Aminoimidazole ribotide. ATP + 2-(Formamido)-N1-(5'-phosphoribosyl)acetamidine <=> ADP + Orthophosphate + Aminoimidazole ribotide (R04208, EC 6.3.3.1). Catalysed by phosphoribosylformylglycinamidine cyclo-ligase: purM (JDM601_3551).
6. Aminoimidazole ribotide => 5-Carboxyamino-1-(5-phospho-D-ribosyl)imidazole. ATP + Aminoimidazole ribotide + HCO3- <=> ADP + Orthophosphate + 5-Carboxyamino-1-(5-phospho-D-ribosyl)imidazole (R07404, EC 6.3.4.18). Catalysed by 5-(carboxyamino)imidazole ribonucleotide synthase: purK (JDM601_3033).
7. 5-Carboxyamino-1-(5-phospho-D-ribosyl)imidazole <=> 1-(5-Phospho-D-ribosyl)-5-amino-4-imidazolecarboxylate (R07405, EC 5.4.99.18). Catalysed by 5-(carboxyamino)imidazole ribonucleotide mutase: purE (JDM601_3032).
8. 1-(5-Phospho-D-ribosyl)-5-amino-4-imidazolecarboxylate <=> 1-(5'-Phosphoribosyl)-5-amino-4-(N-succinocarboxamide)-imidazole. ATP + 1-(5-Phospho-D-ribosyl)-5-amino-4-imidazolecarboxylate + L-Aspartate <=> ADP + Orthophosphate + 1-(5'-Phosphoribosyl)-5-amino-4-(N-succinocarboxamide)-imidazole (R04591, EC 6.3.2.6). Catalysed by phosphoribosylaminoimidazole-succinocarboxamide synthase: purC (JDM601_3581).
9. 1-(5'-Phosphoribosyl)-5-amino-4-(N-succinocarboxamide)-imidazole <=> 1-(5'-Phosphoribosyl)-5-amino-4-imidazolecarboxamide. 1-(5'-Phosphoribosyl)-5-amino-4-(N-succinocarboxamide)-imidazole <=> Fumarate + 1-(5'-Phosphoribosyl)-5-amino-4-imidazolecarboxamide (R04559, EC 4.3.2.2). Catalysed by adenylosuccinate lyase: purB (JDM601_3587).
10. 1-(5'-Phosphoribosyl)-5-amino-4-imidazolecarboxamide => 1-(5'-Phosphoribosyl)-5-formamido-4-imidazolecarboxamide. 10-Formyltetrahydrofolate + 1-(5'-Phosphoribosyl)-5-amino-4-imidazolecarboxamide <=> Tetrahydrofolate + 1-(5'-Phosphoribosyl)-5-formamido-4-imidazolecarboxamide (R04560, EC 2.1.2.3). Catalysed by phosphoribosylaminoimidazolecarboxamide formyltransferase / IMP cyclohydrolase: purH (JDM601_0905).
11. 1-(5'-Phosphoribosyl)-5-formamido-4-imidazolecarboxamide <=> IMP. IMP + H2O <=> 1-(5'-Phosphoribosyl)-5-formamido-4-imidazolecarboxamide (R01127, EC 3.5.4.10). Catalysed by phosphoribosylaminoimidazolecarboxamide formyltransferase / IMP cyclohydrolase: purH.

Reaction sequence 2
1. IMP => Xanthosine 5'-phosphate. IMP + NAD+ + H2O <=> Xanthosine 5'-phosphate + NADH + H+ (R01130, EC 1.1.1.205). Catalysed by IMP dehydrogenase: guaB3 (JDM601_3222), guaB2 (JDM601_3223).
2. Xanthosine 5'-phosphate => GMP. ATP + Xanthosine 5'-phosphate + Ammonia <=> AMP + Diphosphate + GMP (R01230, EC 6.3.5.2). Catalysed by GMP synthase (glutamine-hydrolysing): guaA (JDM601_3218). Alternatively: ATP + Xanthosine 5'-phosphate + L-Glutamine + H2O <=> AMP + Diphosphate + GMP + L-Glutamate (R01231, EC 6.3.5.2). Catalysed by GMP synthase (glutamine-hydrolysing): guaA.
3. GMP <=> GDP. ATP + GMP <=> ADP + GDP (R00332, EC 2.7.4.8). Catalysed by guanylate kinase: gmk (JDM601_2307).
4. GDP <=> GTP. ATP + GDP <=> ADP + GTP (R00330, EC 2.7.4.6). Catalysed by nucleoside-diphosphate kinase: ndk (JDM601_1462).

Reaction sequence 3
1. IMP => N6-(1,2-Dicarboxyethyl)-AMP. GTP + IMP + L-Aspartate <=> GDP + Orthophosphate + N6-(1,2-Dicarboxyethyl)-AMP (R01135, EC 6.3.4.4). Catalysed by adenylosuccinate synthase: purA (JDM601_0363).
2. N6-(1,2-Dicarboxyethyl)-AMP => AMP. N6-(1,2-Dicarboxyethyl)-AMP <=> Fumarate + AMP (R01083, EC 4.3.2.2). Catalysed by adenylosuccinate lyase: purB.
3. AMP <=> ADP. ATP + AMP <=> 2 ADP (R00127, EC 2.7.4.3). Catalysed by adenylate kinase: adk (JDM601_3300).
4. ADP <=> ATP. ATP + NDP <=> ADP + Nucleoside triphosphate (R00331, EC 2.7.4.6). Catalysed by nucleoside-diphosphate kinase: ndk.

Reaction sequence 4
1. ADP => dADP. dADP + Thioredoxin disulfide + H2O <=> Thioredoxin + ADP (R02017, EC 1.17.4.1). Catalysed by ribonucleoside-diphosphate reductase alpha chain: nrdE (JDM601_2787); ribonucleoside-diphosphate reductase beta chain: JDM601_0215, nrdF (JDM601_2780).
2. dADP <=> dATP. ATP + dADP <=> ADP + dATP (R01137, EC 2.7.4.6). Catalysed by nucleoside-diphosphate kinase: ndk.
3. New starting compound: GDP => dGDP. dGDP + Thioredoxin disulfide + H2O <=> GDP + Thioredoxin (R02019, EC 1.17.4.1). Catalysed by ribonucleoside-diphosphate reductase alpha chain: nrdE; ribonucleoside-diphosphate reductase beta chain: JDM601_0215, nrdF.
4. dGDP <=> dGTP. ATP + dGDP <=> ADP + dGTP (R01857, EC 2.7.4.6). Catalysed by nucleoside-diphosphate kinase: ndk.
5. New starting compound: CDP => dCDP. dCDP + Thioredoxin disulfide + H2O <=> Thioredoxin + CDP (R02024, EC 1.17.4.1). Catalysed by ribonucleoside-diphosphate reductase alpha chain: nrdE; ribonucleoside-diphosphate reductase beta chain: JDM601_0215, nrdF.
6. dCDP => dCTP. ATP + dCDP <=> ADP + dCTP (R02326, EC 2.7.4.6). Catalysed by nucleoside-diphosphate kinase: ndk.
7. New starting compound: UDP => dUDP. dUDP + Thioredoxin disulfide + H2O <=> Thioredoxin + UDP (R02018, EC 1.17.4.1). Catalysed by ribonucleoside-diphosphate reductase alpha chain: nrdE; ribonucleoside-diphosphate reductase beta chain: JDM601_0215, nrdF.
8. dUDP => dUTP. ATP + dUDP <=> ADP + dUTP (R02331, EC 2.7.4.6). Catalysed by nucleoside-diphosphate kinase: ndk.

Reaction sequence 5 (genes listed for only part of it)
1. GMP => Guanosine. Reaction R01227. No gene is listed for this step.
2. Guanosine <=> Guanine. Guanosine + Orthophosphate <=> Guanine + alpha-D-Ribose 1-phosphate (R02147, EC 2.4.2.1). Catalysed by purine-nucleoside phosphorylase: deoD (JDM601_3131); purine-nucleoside/S-methyl-5'-thioadenosine phosphorylase / adenosine deaminase: yfiH (JDM601_1747).
3. Guanine => Xanthine. Guanine + H2O <=> Xanthine + Ammonia (R01676, EC 3.5.4.3). Catalysed by guanine deaminase: JDM601_1879.
4. Xanthine => Urate. Reaction R02103 or R02107. No gene is listed for this step.

Further reactions
Adenosine => Inosine. Adenosine + H2O <=> Inosine + Ammonia (R01560, EC 3.5.4.4). Catalysed by adenosine deaminase: add (JDM601_3140); purine-nucleoside/S-methyl-5'-thioadenosine phosphorylase / adenosine deaminase: yfiH.
Inosine <=> Hypoxanthine. Inosine + Orthophosphate <=> Hypoxanthine + alpha-D-Ribose 1-phosphate (R01863, EC 2.4.2.1). Catalysed by purine-nucleoside phosphorylase: deoD; purine-nucleoside/S-methyl-5'-thioadenosine phosphorylase / adenosine deaminase: yfiH.
D-Ribose 5-phosphate => 5-Phospho-alpha-D-ribose 1-diphosphate. ATP + D-Ribose 5-phosphate <=> AMP + 5-Phospho-alpha-D-ribose 1-diphosphate (R01049, EC 2.7.6.1). Catalysed by ribose-phosphate pyrophosphokinase: prsA (JDM601_0980).
1-(5'-Phosphoribosyl)-5-amino-4-imidazolecarboxamide <=> 5-Amino-4-imidazolecarboxyamide. 1-(5'-Phosphoribosyl)-5-amino-4-imidazolecarboxamide + Diphosphate <=> 5-Amino-4-imidazolecarboxyamide + 5-Phospho-alpha-D-ribose 1-diphosphate (R04378, EC 2.4.2.7). Catalysed by adenine phosphoribosyltransferase: apt (JDM601_2371).
Hypoxanthine => IMP. IMP + Diphosphate <=> Hypoxanthine + 5-Phospho-alpha-D-ribose 1-diphosphate (R01132, EC 2.4.2.8). Catalysed by hypoxanthine phosphoribosyltransferase: hpt (JDM601_3906).
Adenine <=> Deoxyadenosine. Deoxyadenosine + Orthophosphate <=> Adenine + 2-Deoxy-D-ribose 1-phosphate (R02557, EC 2.4.2.1). Catalysed by purine-nucleoside phosphorylase: deoD.
dAMP <=> dADP. ATP + dAMP <=> ADP + dADP (R01547, EC 2.7.4.3). Catalysed by adenylate kinase: adk.
Deoxyadenosine => Deoxyinosine. Deoxyadenosine + H2O <=> Deoxyinosine + Ammonia (R02556, EC 3.5.4.4). Catalysed by adenosine deaminase: add.
Deoxyinosine <=> Hypoxanthine. Deoxyinosine + Orthophosphate <=> Hypoxanthine + 2-Deoxy-D-ribose 1-phosphate (R02748, EC 2.4.2.1). Catalysed by purine-nucleoside phosphorylase: deoD.
AMP <=> Adenine. AMP + Diphosphate <=> Adenine + 5-Phospho-alpha-D-ribose 1-diphosphate (R00190, EC 2.4.2.7). Catalysed by adenine phosphoribosyltransferase: apt.
Inosine => Hypoxanthine. Inosine + H2O <=> Hypoxanthine + D-Ribose (R01770, EC 3.2.2.1). Catalysed by purine nucleosidase: iunH (JDM601_3215).
Adenosine <=> AMP. ATP + Adenosine <=> ADP + AMP (R00185, EC 2.7.1.20). Catalysed by adenosine kinase: cbhK (JDM601_1700).
Adenosine => Adenine. Adenosine + H2O <=> Adenine + D-Ribose (R01245, EC 3.2.2.1). Catalysed by purine nucleosidase: iunH.
Adenosine <=> Adenine. Adenosine + Orthophosphate <=> Adenine + alpha-D-Ribose 1-phosphate (R01561, EC 2.4.2.1). Catalysed by purine-nucleoside phosphorylase: deoD; purine-nucleoside/S-methyl-5'-thioadenosine phosphorylase / adenosine deaminase: yfiH.
Xanthine => Xanthosine 5'-phosphate. Xanthosine 5'-phosphate + Diphosphate <=> Xanthine + 5-Phospho-alpha-D-ribose 1-diphosphate (R02142, EC 2.4.2.8). Catalysed by hypoxanthine phosphoribosyltransferase: hpt.
Xanthosine => Xanthine. Xanthosine + H2O <=> Xanthine + D-Ribose (R02143, EC 3.2.2.1). Catalysed by purine nucleosidase: iunH.
Xanthosine <=> Xanthine. Xanthosine + Orthophosphate <=> Xanthine + alpha-D-Ribose 1-phosphate (R02297, EC 2.4.2.1). Catalysed by purine-nucleoside phosphorylase: deoD.
Urea => HCO3- + Ammonia. Urea + 2 H2O <=> HCO3- + 2 Ammonia (R13420, EC 3.5.1.5). Catalysed by urease subunit alpha: ureC (JDM601_0272); urease subunit beta: ureB (JDM601_0273); urease subunit gamma: JDM601_0274.
ADP => P1,P4-Bis(5'-adenosyl)tetraphosphate. ADP + ATP <=> Orthophosphate + P1,P4-Bis(5'-adenosyl)tetraphosphate (R00126, EC 2.7.7.53). Catalysed by ATP adenylyltransferase: JDM601_2396.
ATP => AMP. ATP + H2O <=> AMP + Diphosphate (R00087, EC 3.6.1.9). Catalysed by nucleoside triphosphate diphosphatase: JDM601_0984.
ATP => 3',5'-Cyclic AMP. ATP <=> 3',5'-Cyclic AMP + Diphosphate (R00089, EC 4.6.1.1). Catalysed by adenylate cyclase: cyaA (JDM601_1234), cya_1 (JDM601_2123), JDM601_2992, JDM601_3930.
GMP => IMP. IMP + Ammonia + NADP+ <=> GMP + NADPH + H+ (R01134, EC 1.7.1.7). Catalysed by GMP reductase: guaB1 (JDM601_1933).
Guanosine => Guanine. Guanosine + H2O <=> Guanine + D-Ribose (R01677, EC 3.2.2.1). Catalysed by purine nucleosidase: iunH.
Guanine => GMP. GMP + Diphosphate <=> Guanine + 5-Phospho-alpha-D-ribose 1-diphosphate (R01229, EC 2.4.2.8). Catalysed by hypoxanthine phosphoribosyltransferase: hpt.
dGTP => dGMP. dGTP + H2O <=> dGMP + Diphosphate (R01855, EC 3.6.1.-). Catalysed by XTP/dITP diphosphohydrolase: JDM601_1344.
dGMP <=> dGDP. ATP + dGMP <=> ADP + dGDP (R02090, EC 2.7.4.8). Catalysed by guanylate kinase: gmk.
N6-Succino-2-amino-2'-deoxyadenylate => dZMP. N6-Succino-2-amino-2'-deoxyadenylate <=> dZMP + Fumarate (R12851, EC 4.3.2.2). Catalysed by adenylosuccinate lyase: purB.
dZMP => dZDP. dZMP + ATP <=> dZDP + ADP (R12852, EC 2.7.4.8). Catalysed by guanylate kinase: gmk.
dZDP => dZTP. dZDP + ATP <=> dZTP + ADP (R12853, EC 2.7.4.6). Catalysed by nucleoside-diphosphate kinase: ndk.
Deoxyguanosine <=> Guanine. Deoxyguanosine + Orthophosphate <=> Guanine + 2-Deoxy-D-ribose 1-phosphate (R01969, EC 2.4.2.1). Catalysed by purine-nucleoside phosphorylase: deoD.
dGTP => Deoxyguanosine. dGTP + H2O <=> Deoxyguanosine + Triphosphate (R01856, EC 3.1.5.1). Catalysed by dGTPase: dgt (JDM601_1573).
GTP => GMP. GTP + H2O <=> GMP + Diphosphate (R00426, EC 3.6.1.9). Catalysed by nucleoside triphosphate diphosphatase: JDM601_0984.
GTP => Guanosine 3'-diphosphate 5'-triphosphate. ATP + GTP <=> AMP + Guanosine 3'-diphosphate 5'-triphosphate (R00429, EC 2.7.6.5). Catalysed by GTP diphosphokinase / guanosine-3',5'-bis(diphosphate) 3'-diphosphatase: relA (JDM601_2370).
Guanosine 3'-diphosphate 5'-triphosphate <=> Guanosine 3',5'-bis(diphosphate). Guanosine 3'-diphosphate 5'-triphosphate + H2O <=> Guanosine 3',5'-bis(diphosphate) + Orthophosphate (R03409, EC 3.6.1.11, 3.6.1.40). Catalysed by exopolyphosphatase / guanosine-5'-triphosphate,3'-diphosphate pyrophosphatase: JDM601_0491, JDM601_0991.
Guanosine 3',5'-bis(diphosphate) <=> GDP. Guanosine 3',5'-bis(diphosphate) + H2O <=> GDP + Diphosphate (R00336, EC 3.1.7.2). Catalysed by GTP diphosphokinase / guanosine-3',5'-bis(diphosphate) 3'-diphosphatase: relA.
GTP => 3',5'-Cyclic GMP. GTP <=> 3',5'-Cyclic GMP + Diphosphate (R00434, EC 4.6.1.1). Catalysed by adenylate cyclase: cyaA, cya_1, JDM601_2992, JDM601_3930.
IDP <=> ITP. ATP + IDP <=> ADP + ITP (R00722, EC 2.7.4.6). Catalysed by nucleoside-diphosphate kinase: ndk.
ITP => IMP. ITP + H2O <=> IMP + Diphosphate (R00720, EC 3.6.1.66). Catalysed by XTP/dITP diphosphohydrolase: JDM601_1344; nucleoside triphosphate diphosphatase: JDM601_0984.
XTP => Xanthosine 5'-phosphate. XTP + H2O <=> Xanthosine 5'-phosphate + Diphosphate (R02720, EC 3.6.1.66). Catalysed by XTP/dITP diphosphohydrolase: JDM601_1344.
dIDP <=> dITP. ATP + dIDP <=> ADP + dITP (R03530, EC 2.7.4.6). Catalysed by nucleoside-diphosphate kinase: ndk.
dITP => 2'-Deoxyinosine 5'-phosphate. dITP + H2O <=> 2'-Deoxyinosine 5'-phosphate + Diphosphate (R03531, EC 3.6.1.66). Catalysed by XTP/dITP diphosphohydrolase: JDM601_1344.
Sulfate => Adenylyl sulfate. ATP + Sulfate <=> Diphosphate + Adenylyl sulfate (R00529, EC 2.7.7.4). Catalysed by bifunctional enzyme CysN/CysC: cysN (JDM601_1280); sulfate adenylyltransferase subunit 2: cysD (JDM601_1279).
Adenylyl sulfate => 3'-Phosphoadenylyl sulfate. ATP + Adenylyl sulfate <=> ADP + 3'-Phosphoadenylyl sulfate (R00509, EC 2.7.1.25). Catalysed by bifunctional enzyme CysN/CysC: cysN.
Adenylyl sulfate => P1,P4-Bis(5'-adenosyl)tetraphosphate. Adenylyl sulfate + ATP <=> Sulfate + P1,P4-Bis(5'-adenosyl)tetraphosphate (R01618, EC 2.7.7.53). Catalysed by ATP adenylyltransferase: JDM601_2396.

This pathway is Purine metabolism - Mycolicibacter sinensis.
KEGG pathway mjd00230
Class: Metabolism > Nucleotide metabolism

Modules complete in this genome
De novo purine biosynthesis, PRPP + glutamine => IMP (M00048)
Adenine ribonucleotide biosynthesis, IMP => ADP,ATP (M00049)
Guanine ribonucleotide biosynthesis, IMP => GDP,GTP (M00050)
Deoxyribonucleotide biosynthesis, ADP/GDP/CDP/UDP => dATP/dGTP/dCTP/dUTP (M00053)
PRPP biosynthesis, ribose-5P => PRPP (M00005)
